# Redox homeostasis > tocopherol biosynthesis

Organism: Calamus simplicifolius
Source: MapMan bin assignment (PLAZA 5.0)

Redox homeostasis > tocopherol biosynthesis > 4-hydroxyphenylpyruvate dioxygenase (HPPD) (2):
CALSI_Maker00013283, CALSI_Maker00033801

Redox homeostasis > tocopherol biosynthesis > homogentisate phytyltransferase (VTE2/HPT) (1):
CALSI_Maker00020324

Redox homeostasis > tocopherol biosynthesis > MPBQ-methyltransferase (VTE3) (3):
CALSI_Maker00010672, CALSI_Maker00007385, CALSI_Maker00041777

Redox homeostasis > tocopherol biosynthesis > tocopherol cyclase (VTE1/TC) (1):
CALSI_Maker00049061

Redox homeostasis > tocopherol biosynthesis > gamma-tocopherol methyltransferase (VTE4/TMT) (11):
CALSI_Maker00000311, CALSI_Maker00045285, CALSI_Maker00025820, CALSI_Maker00019671, CALSI_Maker00027395, CALSI_Maker00032064, CALSI_Maker00018433, CALSI_Maker00032065, CALSI_Maker00033222, CALSI_Maker00027406, CALSI_Maker00025822

Redox homeostasis > tocopherol biosynthesis > phytol kinase (VTE5) (2):
CALSI_Maker00008528, CALSI_Maker00008747

Identifier: 10.6
Parent bin: Redox homeostasis
Child terms with annotated genes: Redox homeostasis > tocopherol biosynthesis > 4-hydroxyphenylpyruvate dioxygenase (HPPD) (2); Redox homeostasis > tocopherol biosynthesis > homogentisate phytyltransferase (VTE2/HPT) (1); Redox homeostasis > tocopherol biosynthesis > MPBQ-methyltransferase (VTE3) (3); Redox homeostasis > tocopherol biosynthesis > tocopherol cyclase (VTE1/TC) (1); Redox homeostasis > tocopherol biosynthesis > gamma-tocopherol methyltransferase (VTE4/TMT) (11); Redox homeostasis > tocopherol biosynthesis > phytol kinase (VTE5) (2)
